DTDP-L-rhamnose biosynthesis in Mycolicibacterium tusciae

Class: Carbohydrate biosynthesis. Proteins placed by automatic annotation (unreviewed entries).

Member: dTDP-4-dehydrorhamnose 3,5-epimerase (EC 5.1.3.13). Genes: BST47_07145 (A0A1X0JVP1)
  dTDP-4-dehydro-6-deoxy-alpha-D-glucose = dTDP-4-dehydro-beta-L-rhamnose [RHEA:16969]
Other members. Genes: BST47_08255 (A0A1X0JW38)
